# Biosynthesis of various antibiotics - Sodalis endosymbiont of Henestaris halophilus
KEGG pathway seny00998
Organism: Sodalis endosymbiont of Henestaris halophilus (Prokaryotes > Bacteria > Enterobacteria > Sodalis)
Projected from a reference pathway through KEGG orthologs, so not all of it need apply to this organism.
Only part of this genome's gene assignments is listed here.
Class: Metabolism > Biosynthesis of other secondary metabolites

## Reactions
Anthraniloyl-CoA => 2-Methylquinolin-4-ol. Anthraniloyl-CoA + 2 Malonyl-CoA <=> 2-Methylquinolin-4-ol + 3 CO2 + 3 CoA (R12049, EC 2.3.1.-). Catalysed by acyl carrier protein: acpP (HBA_0407).
